EMBL GEMs Bacillus gobiensis FJAT 4402: Citric Acid Cycle
Organism: Bacillus gobiensis FJAT 4402
11 reactions and 16 genes.
The model file names no subsystems; reactions are grouped by the subsystem or pathway that their identifiers have in BiGG, VMH, KEGG or MetaCyc, so a group may be only a fragment of its pathway.

1. Oxoglutarate dehydrogenase (dihydrolipoamide S-succinyltransferase), EC 2.3.1.61
   CoA + S Succinyldihydrolipoamide -> Succinyl-CoA + Dihydrolipoamide  (cytosol)

2. Succinyl-CoA synthetase (ADP-forming), EC 6.2.1.5
   ATP + CoA + Succinate <-> ADP + Phosphate + Succinyl-CoA  (cytosol)
   Genes: WP_053602793.1 and WP_053602794.1

3. Fumarase, EC 4.2.1.2
   Fumarate + H2O <-> L-Malate  (cytosol)
   Genes: WP_053604100.1

4. Malate dehydrogenase, EC 1.1.1.37
   L-Malate + NAD+ <-> H+ + NADH + Oxaloacetate  (cytosol)
   Genes: WP_053603776.1

5. Citrate synthase, EC 2.3.3.3
   Acetyl-CoA + H2O + Oxaloacetate -> Citrate + CoA + H+  (cytosol)
   Genes: WP_053602275.1 or WP_053603777.1

6. Aconitase, EC 4.2.1.3
   Citrate <-> Isocitrate  (cytosol)
   Genes: WP_053602913.1

7. Isocitrate dehydrogenase (NADP), EC 1.1.1.42
   Isocitrate + NADP+ <-> 2-Oxoglutarate + CO2 + NADPH  (cytosol)
   Genes: WP_053606070.1

8. 2-Oxogluterate dehydrogenase, EC 2.3.1.61
   2-Oxoglutarate + CoA + NAD+ -> CO2 + NADH + Succinyl-CoA  (cytosol)
   Genes: WP_053602670.1 and WP_053603062.1 and WP_053603063.1

9. 2 oxoglutarate decarboxylase, EC 4.1.1.71
   2-Oxoglutarate + H+ -> CO2 + Succinic semialdehyde  (cytosol)
   Genes: WP_098945233.1

10. Malate dehydrogenase (ubiquinone 8 as acceptor)
   L-Malate + Ubiquinone-8 -> Oxaloacetate + Ubiquinol-8  (cytosol)
   Genes: WP_053601902.1

11. Succinate dehydrogenase, EC 1.3.5.1
   FADH2 + Fumarate -> FAD + Succinate  (cytosol)
   Genes: WP_053603726.1 and WP_053603727.1 and WP_053603728.1

Genes: WP_053602913.1, WP_053602670.1, WP_053603062.1, WP_053603063.1, WP_053602275.1, WP_053603777.1, WP_053604100.1, WP_053606070.1, WP_053603776.1, WP_053601902.1, WP_098945233.1, WP_053603726.1, WP_053603727.1, WP_053603728.1, WP_053602793.1, WP_053602794.1